A KEGG organism pathway
Organism: Carassius auratus (goldfish) (Eukaryotes > Animals > Fishes > Cypriniformes)
Projected from a reference pathway through KEGG orthologs, so not all of it need apply to this organism.

Genes:
113043456: DNA polymerase delta catalytic subunit-like [K02327; EC 2.7.7.7]
pold1 (113046916): DNA polymerase delta catalytic subunit [K02327; EC 2.7.7.7]
pold2 (113107387): DNA polymerase delta subunit 2 [K02328]
113047865: single-stranded DNA-binding protein, mitochondrial-like [K03111]
113048565: single-stranded DNA-binding protein, mitochondrial-like [K03111]
113064389: single-stranded DNA-binding protein, mitochondrial-like [K03111]
113068202: single-stranded DNA-binding protein, mitochondrial-like [K03111]
113038636: DNA polymerase delta subunit 3-like [K03504]
113064253: DNA polymerase delta subunit 3-like [K03504]
pcna (113054538): proliferating cell nuclear antigen [K04802]
113054603: proliferating cell nuclear antigen [K04802]
113110310: proliferating cell nuclear antigen [K04802]
rpa1 (113058502): replication protein A 70 kDa DNA-binding subunit [K07466]
mlh1 (113092347): DNA mismatch repair protein MLH1 [K08734]
113111826: DNA mismatch repair protein Msh2-like [K08735]
msh3 (113049619): DNA mismatch repair protein MSH3 [K08736]
msh6 (113056636): DNA mismatch repair protein MSH6 [K08737]
mlh3 (113068925): DNA mismatch repair protein MLH3 [K08739]
rpa2 (113116546): replication factor A2 [K10739]
113090826: replication protein A 14 kDa subunit-like [K10740]
113045080: DNA ligase 1-like isoform X1 [K10747; EC 6.5.1.1, 6.5.1.6, 6.5.1.7]
113046266: DNA ligase 1-like [K10747; EC 6.5.1.1, 6.5.1.6, 6.5.1.7]
113120958: DNA ligase 1-like [K10747; EC 6.5.1.1, 6.5.1.6, 6.5.1.7]
113038574: replication factor C subunit 2-like [K10755]
113063977: replication factor C subunit 2-like [K10755]
113089905: replication factor C subunit 4-like [K10755]
113092305: replication factor C subunit 2-like [K10755]
113111287: replication factor C subunit 4-like [K10755]
113054443: replication factor C subunit 3-like [K10756]
113068101: replication factor C subunit 5-like [K10756]
113072208: replication factor C subunit 5 [K10756]
113109955: replication factor C subunit 3 [K10756]
113109964: replication factor C subunit 3-like [K10756]
pms2 (113056224): DNA mismatch repair protein PMS2 [K10858]

Name of this pathway: Mismatch repair - Carassius auratus (goldfish)
KEGG pathway caua03430
Class: Genetic Information Processing > Replication and repair
